MapMan bin: Cell wall organisation > cutin and suberin > export > cuticular lipid exporter (PEC1)
Species: Punica granatum
Database: MapMan bin assignment (PLAZA 5.0)
Identifier: 21.9.4.3
Parent bin: Cell wall organisation > cutin and suberin > export

Genes assigned to this bin (1):
- PGR102G1207
